# Protein homeostasis > ubiquitin-proteasome system > N-degron pathways > Arg/N-degron pathway > N-terminal modification > arginyl-tRNA-protein transferase (ATE)

Organism: Chenopodium quinoa
Source: MapMan bin assignment (MapMan store resource 546)

Genes assigned to this bin (2):
- aur62012235-ra
- aur62022867-ra

Identifier: 19.2.1.2.1.2
Parent bin: Protein homeostasis > ubiquitin-proteasome system > N-degron pathways > Arg/N-degron pathway > N-terminal modification
